One subsystem of Photobacterium_phosphoreum_A12_bc58_testmultiplegenomes (TheMEMOLab/SalmonMicrobialGenomeAtlas_SMGA), a genome-scale metabolic model of Photobacterium phosphoreum: 9 reactions and 8 genes.

1. 4-amino-2-methyl-5-phosphomethylpyrimidine synthetase
   5-amino-1-(5-phospho-D-ribosyl)imidazole + H2O + NAD+ -> 4-Amino-2-methyl-5-phosphomethylpyrimidine + 2 Formate + 3 H+ + NADH  (cytosol)
   Genes: Photobacterium_phosphoreum_A12_bc58__testmultiplegenomes.RAST.CDS.692

2. phosphomethylpyrimidine kinase, EC 2.7.4.7
   4-Amino-2-methyl-5-phosphomethylpyrimidine + ATP -> 2-Methyl-4-amino-5-hydroxymethylpyrimidine diphosphate + ADP  (cytosol)
   Genes: Photobacterium_phosphoreum_A12_bc58__testmultiplegenomes.RAST.CDS.3552

3. thiamine-phosphate diphosphorylase, EC 2.5.1.3
   2-Methyl-4-amino-5-hydroxymethylpyrimidine diphosphate + 4-Methyl-5-(2-phosphoethyl)-thiazole + H+ -> Diphosphate + Thiamin monophosphate  (cytosol)
   Genes: Photobacterium_phosphoreum_A12_bc58__testmultiplegenomes.RAST.CDS.694 or Photobacterium_phosphoreum_A12_bc58__testmultiplegenomes.RAST.CDS.3558

4. thiamine-phosphate kinase, EC 2.7.4.16
   ATP + Thiamin monophosphate -> ADP + Thiamine diphosphate  (cytosol)
   Genes: Photobacterium_phosphoreum_A12_bc58__testmultiplegenomes.RAST.CDS.1370

5. 4-amino-2-methyl-5-phosphomethylpyrimidine synthetase
   5-amino-1-(5-phospho-D-ribosyl)imidazole + S-Adenosyl-L-methionine -> 4-Amino-2-methyl-5-phosphomethylpyrimidine + carbon monoxide + 5-Deoxyadenosine + Formate + 2 H+ + L-methionine  (cytosol)
   Genes: Photobacterium_phosphoreum_A12_bc58__testmultiplegenomes.RAST.CDS.692

6. thiamine kinase, EC 2.7.1.89
   ATP + Thiamin -> ADP + H+ + Thiamin monophosphate  (cytosol)
   Genes: Photobacterium_phosphoreum_A12_bc58__testmultiplegenomes.RAST.CDS.1893

7. thiaminase, EC 3.5.99.2
   H2O + Thiamin -> 4-Amino-5-hydroxymethyl-2-methylpyrimidine + 4-Methyl-5-(2-hydroxyethyl)-thiazole + H+  (cytosol)
   Genes: Photobacterium_phosphoreum_A12_bc58__testmultiplegenomes.RAST.CDS.3556

8. hydroxymethylpyrimidine kinase (ATP), EC 2.7.1.49
   4-Amino-5-hydroxymethyl-2-methylpyrimidine + ATP -> 4-Amino-2-methyl-5-phosphomethylpyrimidine + ADP + H+  (cytosol)
   Genes: Photobacterium_phosphoreum_A12_bc58__testmultiplegenomes.RAST.CDS.3552

9. hydroxyethylthiazole kinase, EC 2.7.1.50
   4-Methyl-5-(2-hydroxyethyl)-thiazole + ATP -> 4-Methyl-5-(2-phosphoethyl)-thiazole + ADP + H+  (cytosol)
   Genes: Photobacterium_phosphoreum_A12_bc58__testmultiplegenomes.RAST.CDS.3557

Subsystem: Thiamine metabolism